Organism: Triticum aestivum
Source: MapMan bin assignment (PLAZA 5.0)

Genes assigned to this bin (123):
LOC123072186 TraesCS1A03G0062500 LOC123168000 LOC123165322 LOC123106391 LOC123060234 LOC123059974 LOC123045077 LOC123149049 LOC123103202 LOC123162967 LOC123092410 LOC123169953 LOC123162043 LOC123154366 LOC123148031 LOC123188455 LOC123051012 LOC123044704 TraesCS3A03G1048200 LOC123094405 LOC123116497 LOC123064866 LOC123163899 LOC123161361
LOC123107344 LOC123130968 LOC123079553 LOC123078841 LOC123079766 LOC123181180 LOC123052915 LOC123084779 LOC123107343 LOC123058231 LOC123068323 LOC123153422 LOC123133451 LOC123071258 LOC123085618 LOC123141803 LOC123189100 LOC123079615 LOC123062413 LOC123046321 TraesCS7B03G0687000 TraesCS4A03G0884300 LOC123130969 LOC123165179 LOC123099428
LOC123130149 LOC123125282 LOC123059149 LOC123097737 TraesCS1B03G0294600 LOC123048294 LOC123169232 LOC123128897 TraesCS3D03G0171200 LOC123182339 LOC123149964 LOC123134937 LOC123094307 LOC123111393 LOC123088590 LOC123045167 TraesCS1D03G0092600 LOC123062609 LOC123049288 TraesCS3B03G0233700 LOC123097665 LOC123120487 LOC123185305 LOC123146048 LOC123121371
LOC123054178 LOC123167490 LOC123171311 LOC123160095 LOC123103597 LOC123170083 LOC123148029 LOC123077979 LOC123069480 LOC123155490 LOC123071425 LOC123062608 LOC123071426 LOC123147370 TraesCS7D03G0397800 LOC123053185 LOC123104201 LOC123076872 LOC123072187 LOC123075391 LOC123155476 LOC123082388 LOC123169756 LOC123075390 LOC123079767
LOC123062470 LOC123124177 TraesCS4A03G0816400 LOC123052567 LOC123088248 LOC123125100 LOC123049111 LOC123190069 LOC123135175 LOC123142109 LOC123160290 LOC123116498 LOC123188882 LOC123180438 LOC123117817 LOC123179962 LOC123141804 LOC543019 LOC123111803 LOC123159929 LOC123059150 LOC123051011 LOC123086005

MapMan bin: Enzyme classification > EC_1 oxidoreductases > EC_1.10 oxidoreductase acting on diphenol or related substance as donor
Identifier: 50.1.10
Parent bin: Enzyme classification > EC_1 oxidoreductases
